L-phenylalanine biosynthesis in Mycobacterium uberis

Class: Amino-acid biosynthesis. Proteins placed by automatic annotation (unreviewed entries).

Sub-pathway: phenylpyruvate from prephenate
Step 1 of 1: prephenate dehydratase (EC 4.2.1.51). Genes: pheA (MUBE_00620, A0A3E1HKZ4)
  prephenate + H(+) = 3-phenylpyruvate + CO2 + H2O [RHEA:21648]
